Organism: Corynebacterium kutscheri. Proteins placed by automatic annotation (unreviewed entries).

Member: ribonucleoside-diphosphate reductase (EC 1.17.4.1). Genes: UL82_03060 (A0A0F6QYW6), nrdE1 (UL82_03050, A0A0F6QZN5), UL82_04990 (A0A0F6TDR0)
  a 2'-deoxyribonucleoside 5'-diphosphate + [thioredoxin]-disulfide + H2O = a ribonucleoside 5'-diphosphate + [thioredoxin]-dithiol [RHEA:23252]

Pathway: DNA replication (genetic information processing) in Corynebacterium kutscheri.
